A KEGG organism pathway
Organism: Pseudoduganella chitinolytica (Prokaryotes > Bacteria > Betaproteobacteria > Pseudoduganella)
Projected from a reference pathway through KEGG orthologs, so not all of it need apply to this organism.

Genes:
- PX653_09875: Ku protein [K10979]
- ligD (PX653_09880): DNA ligase D [K01971; EC 6.5.1.1]

The pathway described above: Non-homologous end-joining - Pseudoduganella chitinolytica
KEGG pathway tct03450
Class: Genetic Information Processing > Replication and repair

Nonhomologous end joining (NHEJ) eliminates DNA double-strand breaks (DSBs) by direct ligation. NHEJ involves binding of the KU heterodimer to double-stranded DNA ends, recruitment of DNA-PKcs (MRX complex in yeast), processing of ends, and recruitment of the DNA ligase IV (LIG4)-XRCC4 complex, which brings about ligation. A recent study shows that bacteria accomplish NHEJ using just two proteins (Ku and DNA ligase), whereas eukaryotes require many factors. NHEJ repairs DSBs at all stages of the cell cycle, bringing about the ligation of two DNA DSBs without the need for sequence homology, and so is error-prone.
